Pathway: Ubiquinone and other terpenoid-quinone biosynthesis - Rhodanobacter thiooxydans
KEGG pathway rth00130
Organism: Rhodanobacter thiooxydans (Prokaryotes > Bacteria > other Gammaproteobacteria > Rhodanobacter)
Projected from a reference pathway through KEGG orthologs, so not all of it need apply to this organism.
Class: Metabolism > Metabolism of cofactors and vitamins

Ubiquinone biosynthesis, prokaryotes, chorismate (+ polyprenyl-PP) => ubiquinol (module M00117, partly present)
(1) Chorismate <=> 4-Hydroxybenzoate. 4-Hydroxybenzoate + Pyruvate <=> Chorismate (R01302, EC 4.1.3.40). Catalysed by chorismate lyase / 3-hydroxybenzoate synthase: LRK53_02215.
(2) 4-Hydroxybenzoate + all-trans-Polyprenyl diphosphate => 4-Hydroxy-3-polyprenylbenzoate. all-trans-Polyprenyl diphosphate + 4-Hydroxybenzoate <=> 4-Hydroxy-3-polyprenylbenzoate + Diphosphate (R05000, EC 2.5.1.39). Catalysed by 4-hydroxybenzoate polyprenyltransferase: ubiA (LRK53_03065).
(3) 4-Hydroxy-3-polyprenylbenzoate => 2-Polyprenylphenol. Reaction R04985. No gene is listed for this step.
(4) 2-Polyprenylphenol => 2-Polyprenyl-6-hydroxyphenol. 2-Polyprenylphenol + NADPH + H+ + Oxygen <=> 2-Polyprenyl-6-hydroxyphenol + NADP+ + H2O (R08768, EC 1.14.13.240). Catalysed by 2-polyprenylphenol 6-hydroxylase: LRK53_16150.
(5) 2-Polyprenyl-6-hydroxyphenol => 2-Polyprenyl-6-methoxyphenol. 2-Polyprenyl-6-hydroxyphenol + S-Adenosyl-L-methionine <=> 2-Polyprenyl-6-methoxyphenol + S-Adenosyl-L-homocysteine (R08769, EC 2.1.1.222). Catalysed by 2-polyprenyl-6-hydroxyphenyl methylase / 3-demethylubiquinone-9 3-methyltransferase: ubiG (LRK53_03195), ubiG (LRK53_07480).
(6) 2-Polyprenyl-6-methoxyphenol => 2-Methoxy-6-all-trans-polyprenyl-1,4-benzoquinol. 2-Polyprenyl-6-methoxyphenol + Oxygen <=> 2-Methoxy-6-all-trans-polyprenyl-1,4-benzoquinol + H2O (R12658, EC 1.14.13.-). Catalysed by 2-octaprenyl-6-methoxyphenol hydroxylase: ubiH (LRK53_16155).
(7) 2-Methoxy-6-all-trans-polyprenyl-1,4-benzoquinol => 5-Methoxy-2-methyl-3-(all-trans-polyprenyl)benzene-1,4-diol. S-Adenosyl-L-methionine + 2-Methoxy-6-all-trans-polyprenyl-1,4-benzoquinol <=> S-Adenosyl-L-homocysteine + 5-Methoxy-2-methyl-3-(all-trans-polyprenyl)benzene-1,4-diol (R09737, EC 2.1.1.201). Catalysed by demethylmenaquinone methyltransferase / 2-methoxy-6-polyprenyl-1,4-benzoquinol methylase: ubiE (LRK53_03550).
(8) 5-Methoxy-2-methyl-3-(all-trans-polyprenyl)benzene-1,4-diol => 3-Demethylubiquinol. 5-Methoxy-2-methyl-3-(all-trans-polyprenyl)benzene-1,4-diol + Reduced acceptor + Oxygen <=> 3-Demethylubiquinol + Acceptor + H2O (R12067, EC 1.14.99.60). Catalysed by 3-demethoxyubiquinol 3-hydroxylase: coq7 (LRK53_16925).
(9) 3-Demethylubiquinol => Ubiquinol. S-Adenosyl-L-methionine + 3-Demethylubiquinol <=> S-Adenosyl-L-homocysteine + Ubiquinol (R12657, EC 2.1.1.64). Catalysed by 2-polyprenyl-6-hydroxyphenyl methylase / 3-demethylubiquinone-9 3-methyltransferase: ubiG.

Further reactions
- 1,4-Dihydroxy-2-naphthoyl-CoA => 1,4-Dihydroxy-2-naphthoate. 1,4-Dihydroxy-2-naphthoyl-CoA + H2O <=> 1,4-Dihydroxy-2-naphthoate + CoA (R07262, EC 3.1.2.28). Catalysed by 1,4-dihydroxy-2-naphthoyl-CoA hydrolase: LRK53_01505.
- Demethylmenaquinol => Menaquinol. Demethylmenaquinol + S-Adenosyl-L-methionine <=> Menaquinol + S-Adenosyl-L-homocysteine (R09736, EC 2.1.1.163). Catalysed by demethylmenaquinone methyltransferase / 2-methoxy-6-polyprenyl-1,4-benzoquinol methylase: ubiE.
- Phylloquinone => Phylloquinol. Phylloquinone + NADH + H+ <=> Phylloquinol + NAD+ (R03816, EC 1.6.5.2). Catalysed by NAD(P)H dehydrogenase (quinone): wrbA (LRK53_06160).
- Links 2-Polyprenyl-3-methyl-6-methoxy-1,4-benzoquinone and 2-Polyprenyl-3-methyl-5-hydroxy-6-methoxy-1,4-benzoquinone. 2-Polyprenyl-3-methyl-6-methoxy-1,4-benzoquinone + Reduced acceptor + Oxygen <=> 2-Polyprenyl-3-methyl-5-hydroxy-6-methoxy-1,4-benzoquinone + Acceptor + H2O (R08775, EC 1.14.13.-). Catalysed by 3-demethoxyubiquinol 3-hydroxylase: coq7.
- Menaquinone => Menaquinol. Menaquinone + H+ + NADH <=> Menaquinol + NAD+ (R02964, EC 1.6.5.2). Catalysed by NAD(P)H dehydrogenase (quinone): wrbA.
- 3-(4-Hydroxyphenyl)pyruvate => Homogentisate. 3-(4-Hydroxyphenyl)pyruvate + Oxygen <=> Homogentisate + CO2 (R02521, EC 1.13.11.27). Catalysed by 4-hydroxyphenylpyruvate dioxygenase: hppD (LRK53_17215).
- 2-Polyprenyl-6-methoxyphenol + Oxygen <=> 2-Polyprenyl-6-methoxy-1,4-benzoquinone + H2O (R08773, EC 1.14.13.-). Catalysed by 2-octaprenyl-6-methoxyphenol hydroxylase: ubiH.
- 2-Polyprenyl-6-methoxy-1,4-benzoquinone + S-Adenosyl-L-methionine <=> 2-Polyprenyl-3-methyl-6-methoxy-1,4-benzoquinone + S-Adenosyl-L-homocysteine (R08774). Catalysed by demethylmenaquinone methyltransferase / 2-methoxy-6-polyprenyl-1,4-benzoquinol methylase: ubiE.
